EMBL GEMs Luteibacter rhizovicinus DSM 16549: Lysine metabolism
Organism: Luteibacter rhizovicinus DSM 16549
16 reactions and 7 genes.
The model file names no subsystems; reactions are grouped by the subsystem or pathway that their identifiers have in BiGG, VMH, KEGG or MetaCyc, so a group may be only a fragment of its pathway.

1. Lysine oxygenase, EC 1.13.12.2
   L-Lysine + O2 -> CO2 + H+ + H2O + 5-Aminopentanamide  (cytosol)
   Genes: WP_046966013.1

2. APENTAMAH, EC 3.5.1.30
   H2O + 5-Aminopentanamide -> 5-Aminopentanoate + Ammonia  (cytosol)
   Genes: WP_046968010.1

3. 5-aminopentanoate:2-oxoglutarate aminotransferase, EC 2.6.1.48
   2-Oxoglutarate + 5-Aminopentanoate <-> L-Glutamate + 5-Oxopentanoate  (cytosol)

4. 2 aminoadipate transaminase, EC 2.6.1.39
   L-Glutamate + 2 Oxoadipate <-> 2-Oxoglutarate + L 2 Aminoadipate  (cytosol)

5. D Lysine2 oxoglutarate aminotransferase
   2-Oxoglutarate + D-Lysine <-> D-Glutamate + 6-Amino-2-oxohexanoate  (cytosol)

6. PPD2CSPp spontaneous cyclization reaction
   6-Amino-2-oxohexanoate <-> H2O + Delta1-Piperideine-2-carboxylate  (cytosol)

7. L PipecolateNADP 2 oxidoreductase, EC 1.5.1.21
   H+ + NADPH + Delta1-Piperideine-2-carboxylate -> NADP+ + L-Pipecolate  (cytosol)

8. L Pipecolateoxygen 1 6 oxidoreductase, EC 1.5.3.7
   O2 + L-Pipecolate -> H+ + Hydrogen peroxide + 2,3,4,5-Tetrahydropyridine-2-carboxylate  (cytosol)

9. AAPSAS, EC 1.2.1.31, 1.4.1.18
   H+ + H2O + 2,3,4,5-Tetrahydropyridine-2-carboxylate <-> L 2 Aminoadipate 6 semialdehyde  (cytosol)

10. L-aminoadipate-semialdehyde dehydrogenase (NADH), EC 1.2.1.31
   H2O + NAD+ + L 2 Aminoadipate 6 semialdehyde -> 2 H+ + NADH + L 2 Aminoadipate  (cytosol)
   Genes: WP_046969642.1

11. Glutarate-semialdehyde:NAD+ oxidoreductase, EC 1.2.1.20
   H2O + NAD+ + 5-Oxopentanoate -> 2 H+ + NADH + Glutarate  (cytosol)
   Genes: WP_046966273.1

12. Glutaryl-CoA synthetase, EC 6.2.1.6
   ATP + CoA + Glutarate -> ADP + Phosphate + Glutaryl-CoA  (cytosol)
   Genes: WP_046968820.1

13. Glutaryl-CoA dehydrogenase (citosol), EC 1.3.99.7
   FAD + H+ + Glutaryl-CoA -> Crotonoyl-CoA + CO2 + FADH2  (cytosol)

14. Lysine racemase, EC 5.1.1.9
   L-Lysine <-> D-Lysine  (cytosol)

15. 2 Oxoadipatelipoamde 2 oxidoreductase decarboxylating and acceptor succinylating, EC 1.2.4.2
   H+ + 2 Oxoadipate + Lipoamide -> CO2 + S-Glutaryldihydrolipoamide  (cytosol)
   Genes: WP_046969105.1

16. Glutaryl CoAdihydrolipoamide S succinyltransferase, EC 2.3.1.61
   CoA + S-Glutaryldihydrolipoamide -> Dihydrolipoamide + Glutaryl-CoA  (cytosol)
   Genes: WP_046969120.1